# Solute transport > carrier-mediated transport > MOP superfamily > lipid-linked oligosaccharide transporter (RFT)

Organism: Lupinus albus
Source: MapMan bin assignment (PLAZA 5.0)

Genes assigned to this bin (1):
- Lalb_Chr04g0258171

Identifier: 24.2.4.2
Parent bin: Solute transport > carrier-mediated transport > MOP superfamily
